Organism: Beta vulgaris subsp. vulgaris
Source: MapMan bin assignment (MapMan store resource 534)

Genes assigned to this bin (1):
- bv2_034770_fpfd

MapMan bin: Chromatin organisation > post-translational histone modification > histone methylation > lysine methylation > class-I histone methyltransferase activities > PRC2 histone methylation complex > VRN/FIS/EMF core subcomplexes > component MSI1
Identifier: 12.3.1.1.2.1.1.1
Parent bin: Chromatin organisation > post-translational histone modification > histone methylation > lysine methylation > class-I histone methyltransferase activities > PRC2 histone methylation complex > VRN/FIS/EMF core subcomplexes
